Pathway: Cobalamin transport and metabolism - Sediminicurvatus halobius
KEGG pathway shai04980
Organism: Sediminicurvatus halobius (Prokaryotes > Bacteria > other Gammaproteobacteria > Sediminicurvatus)
The steps and any description are KEGG's general ones. This genome's genes are matched to them by orthology.
Class: Organismal Systems > Digestive system

[Interactions and regulation (reference wiring, genes placed by orthology)]
LMH63_14370 [MMAB] activates Cob(II)alamin by binding.

[Genes]
LMH63_14370: cob(I)yrinic acid a,c-diamide adenosyltransferase [K00798; EC 2.5.1.17]
metH (LMH63_03495): methionine synthase [K00548; EC 2.1.1.13]
